Photosynthesis > photophosphorylation > photosystem I > LHC-I complex
Marchantia polymorpha, MapMan bin assignment (MapMan store resource 538)

Identifier: 1.1.4.1
Parent bin: Photosynthesis > photophosphorylation > photosystem I
Child terms with annotated genes: Photosynthesis > photophosphorylation > photosystem I > LHC-I complex > component LHCa1 (1); Photosynthesis > photophosphorylation > photosystem I > LHC-I complex > component LHCa2 (1); Photosynthesis > photophosphorylation > photosystem I > LHC-I complex > component LHCa3 (1); Photosynthesis > photophosphorylation > photosystem I > LHC-I complex > component LHCa4 (1)

Photosynthesis > photophosphorylation > photosystem I > LHC-I complex > component LHCa1 (1):
mapoly0082s0040

Photosynthesis > photophosphorylation > photosystem I > LHC-I complex > component LHCa2 (1):
mapoly0083s0003

Photosynthesis > photophosphorylation > photosystem I > LHC-I complex > component LHCa3 (1):
mapoly0066s0050

Photosynthesis > photophosphorylation > photosystem I > LHC-I complex > component LHCa4 (1):
mapoly0006s0261
